A KEGG organism pathway
Organism: Eulemur rufifrons (Bennett's brown lemur) (Eukaryotes > Animals > Mammals > Primates)
Derived from the reference map by orthology, which does not show that the pathway is active here.
Only part of this genome's gene assignments is listed here.

Genes
* CD46 (138375837): membrane cofactor protein [K04007]
* CD80 (138385731): CD80 antigen [K05412]
* CD86 (138385736): CD86 antigen [K05413]
* CXADR (138387869): coxsackievirus and adenovirus receptor [K06788]

The pathway described above: Virion - Adenovirus - Eulemur rufifrons (Bennett's brown lemur)
KEGG pathway eruf03267
Class: Genetic Information Processing > Information processing in viruses
